A KEGG organism pathway
Organism: Thermoclostridium stercorarium subsp. stercorarium DSM 8532 (Prokaryotes > Bacteria > Clostridia > Thermoclostridium)
Genes are placed on KEGG's reference pathway by orthology. The organism may not use every step.

Reactions:
* 2-Phosphoglycolate => Glycolate. 2-Phosphoglycolate + H2O <=> Glycolate + Orthophosphate (R01334, EC 3.1.3.18). Catalysed by phosphoglycolate phosphatase: Clst_2002, Clst_1831.
* Glycine => L-Serine. 5,10-Methylenetetrahydrofolate + Glycine + H2O <=> Tetrahydrofolate + L-Serine (R00945, EC 2.1.2.1). Catalysed by glycine hydroxymethyltransferase: Clst_0736.
* Hydroxypyruvate => D-Glycerate. D-Glycerate + NAD+ <=> Hydroxypyruvate + NADH + H+ (R01388, EC 1.1.1.29). Catalysed by glycerate dehydrogenase: Clst_0307.
* Glycine => Ammonia. Glycine + Tetrahydrofolate + NAD+ <=> 5,10-Methylenetetrahydrofolate + Ammonia + CO2 + NADH + H+ (R01221, EC 1.4.1.27). Catalysed by glycine cleavage system P protein (glycine dehydrogenase) subunit 1: Clst_0945; glycine cleavage system P protein (glycine dehydrogenase) subunit 2: Clst_0946; dihydrolipoyl dehydrogenase: pdhD (Clst_0829); glycine cleavage system T protein (aminomethyltransferase): Clst_0943; glycine cleavage system H protein: Clst_0944.
* Acetyl-CoA + Oxaloacetate <=> Citrate. Citrate + CoA <=> Acetyl-CoA + H2O + Oxaloacetate (R00351, EC 2.3.3.1, 2.3.3.5). Catalysed by citrate synthase: gltA2 (Clst_2252), gltA1 (Clst_1094).
* Citrate <=> cis-Aconitate. Citrate <=> cis-Aconitate + H2O (R01325, EC 4.2.1.3). Catalysed by aconitate hydratase: acnA (Clst_0730).
* cis-Aconitate <=> Isocitrate. Isocitrate <=> cis-Aconitate + H2O (R01900, EC 4.2.1.3). Catalysed by aconitate hydratase: acnA.
* Glycolate <=> Glyoxylate. Glycolate + NAD+ <=> Glyoxylate + NADH + H+ (R00717, EC 1.1.1.29). Catalysed by glycerate dehydrogenase: Clst_0307.
* L-Glutamate => L-Glutamine. ATP + L-Glutamate + Ammonia <=> ADP + Orthophosphate + L-Glutamine (R00253, EC 6.3.1.2). Catalysed by glutamine synthetase: Clst_1712, Clst_1717, Clst_1837, Clst_2192.
* D-Glycerate => 2-Phospho-D-glycerate. D-Glycerate + ATP <=> 2-Phospho-D-glycerate + ADP (R08572, EC 2.7.1.165). Catalysed by glycerate 2-kinase: Clst_0268.
* 4-Hydroxy-2-oxoglutarate <=> Pyruvate + Glyoxylate (R00470, EC 4.1.3.42). Catalysed by 2-dehydro-3-deoxyphosphogluconate aldolase / (4S)-4-hydroxy-2-oxoglutarate aldolase: eda (Clst_0782).
* N-Formylderivatives => Formate. L-Formylkynurenine + H2O <=> Formate + L-Kynurenine (R01959, EC 3.5.1.9). Catalysed by arylformamidase: Clst_0888, Clst_1189.

Name of this pathway: Glyoxylate and dicarboxylate metabolism - Thermoclostridium stercorarium subsp. stercorarium DSM 8532
KEGG pathway csd00630
Class: Metabolism > Carbohydrate metabolism

Modules complete in this genome:
* Glycine cleavage system (M00621)
